A KEGG organism pathway
Organism: Candidatus Uabimicrobium amorphum (Prokaryotes > Bacteria > Planctomycetota > Uabimicrobium)
Derived from the reference map by orthology, which does not show that the pathway is active here.

[Reaction sequence 1]
1. L-Serine + L-Homocysteine => L-Cystathionine. L-Serine + L-Homocysteine <=> L-Cystathionine + H2O (R01290, EC 4.2.1.22). Catalysed by cystathionine beta-synthase: UABAM_02048.
2. L-Cystathionine <=> L-Cysteine. L-Cystathionine + H2O <=> L-Cysteine + Ammonia + 2-Oxobutanoate (R01001, EC 4.4.1.1). Catalysed by cystathionine gamma-lyase: UABAM_02047.

[Reaction sequence 2 (genes listed for only part of it)]
1. L-Methionine => S-Adenosyl-L-methionine. Orthophosphate + Diphosphate + S-Adenosyl-L-methionine <=> ATP + L-Methionine + H2O (R00177, EC 2.5.1.6). Catalysed by S-adenosylmethionine synthetase: UABAM_01934.
2. S-Adenosyl-L-methionine <=> S-Adenosyl-L-homocysteine (R10404, EC 2.1.1.-). Catalysed by putative AdoMet-dependent methyltransferase: UABAM_02765.
3. S-Adenosyl-L-homocysteine => S-Ribosyl-L-homocysteine. Reaction R00194. No gene is listed for this step.
4. S-Ribosyl-L-homocysteine => L-Homocysteine. S-Ribosyl-L-homocysteine <=> (S)-4,5-Dihydroxypentane-2,3-dione + L-Homocysteine (R01291, EC 4.4.1.21). Catalysed by S-ribosylhomocysteine lyase: UABAM_00489.
5. L-Homocysteine => L-Cystathionine. Reaction R10305. No gene is listed for this step.
6. L-Cystathionine <=> L-Cysteine. Reaction R01001 (UABAM_02047), as in step 2 of reaction sequence 1.

[Further reactions]
S-Adenosylmethioninamine => 5'-Methylthioadenosine. S-Adenosylmethioninamine + Putrescine <=> 5'-Methylthioadenosine + Spermidine (R01920, EC 2.5.1.16). Catalysed by spermidine synthase: UABAM_05132, UABAM_05743, UABAM_06509, UABAM_02607.
5-Methylthio-D-ribose => S-Methyl-5-thio-D-ribose 1-phosphate. ATP + 5-Methylthio-D-ribose <=> ADP + S-Methyl-5-thio-D-ribose 1-phosphate (R04143, EC 2.7.1.100). Catalysed by 5-methylthioribose kinase: UABAM_04414.
S-Methyl-5-thio-D-ribose 1-phosphate <=> S-Methyl-5-thio-D-ribulose 1-phosphate (R04420, EC 5.3.1.23). Catalysed by methylthioribose-1-phosphate isomerase: UABAM_00566.
L-Cystathionine => L-Homocysteine. L-Cystathionine + H2O <=> L-Homocysteine + Ammonia + Pyruvate (R01286, EC 4.4.1.13). Catalysed by cysteine-S-conjugate beta-lyase: UABAM_06066, UABAM_01103.
L-Homocysteine => L-Methionine. 5-Methyltetrahydrofolate + L-Homocysteine <=> Tetrahydrofolate + L-Methionine (R00946, EC 2.1.1.13). Catalysed by 5-methyltetrahydrofolate--homocysteine methyltransferase: UABAM_04020.
S-Adenosyl-L-homocysteine => L-Homocysteine. S-Adenosyl-L-homocysteine + H2O <=> Adenosine + L-Homocysteine (R00192, EC 3.13.2.1). Catalysed by adenosylhomocysteinase: UABAM_05133.
5'-Methylthioadenosine => 5'-S-Methyl-5'-thioinosine. 5'-Methylthioadenosine + H2O <=> 5'-S-Methyl-5'-thioinosine + Ammonia (R09660, EC 3.5.4.31). Catalysed by 5-methylthioadenosine/S-adenosylhomocysteine deaminase: UABAM_00710, UABAM_02348.
S-Inosyl-L-homocysteine => S-Adenosyl-L-homocysteine. S-Adenosyl-L-homocysteine + H2O <=> S-Inosyl-L-homocysteine + Ammonia (R00193, EC 3.5.4.28). Catalysed by 5-methylthioadenosine/S-adenosylhomocysteine deaminase: UABAM_00710, UABAM_02348.
2-Oxobutanoate <=> (S)-2-Aminobutanoate. (S)-2-Aminobutanoate + 2-Oxoglutarate <=> 2-Oxobutanoate + L-Glutamate (R10991, EC 2.6.1.42). Catalysed by branched-chain amino acid aminotransferase: UABAM_03805.
gamma-L-Glutamyl-L-2-aminobutyrate => Ophthalmate. ATP + gamma-L-Glutamyl-L-2-aminobutyrate + Glycine <=> ADP + Orthophosphate + Ophthalmate (R10994, EC 6.3.2.3). Catalysed by glutathione synthase: UABAM_01458.
L-Cysteine <=> Pyruvate. L-Cysteine + H2O <=> Hydrogen sulfide + Pyruvate + Ammonia (R00782, EC 4.4.1.1, 4.4.1.13). Catalysed by cystathionine gamma-lyase: UABAM_02047; cysteine-S-conjugate beta-lyase: UABAM_06066, UABAM_01103.
3-Sulfino-L-alanine => 3-Sulfinylpyruvate. 3-Sulfino-L-alanine + 2-Oxoglutarate <=> 3-Sulfinylpyruvate + L-Glutamate (R02619, EC 2.6.1.1). Catalysed by aspartate aminotransferase: UABAM_01055, UABAM_02435.
Mercaptopyruvate => Pyruvate. Mercaptopyruvate + Thioredoxin <=> Hydrogen sulfide + Pyruvate + Thioredoxin disulfide (R03105, EC 2.8.1.2). Catalysed by thiosulfate/3-mercaptopyruvate sulfurtransferase: UABAM_05724, UABAM_04402.
L-Cysteine <=> Mercaptopyruvate. L-Cysteine + 2-Oxoglutarate <=> Mercaptopyruvate + Glutamate (R00896, EC 2.6.1.1). Catalysed by aspartate aminotransferase: UABAM_01055, UABAM_02435.
L-Cysteate <=> 3-Sulfopyruvate. L-Cysteate + 2-Oxoglutarate <=> 3-Sulfopyruvate + L-Glutamate (R02433, EC 2.6.1.1). Catalysed by aspartate aminotransferase: UABAM_01055, UABAM_02435.
L-Cysteate => HSO3- + Pyruvate. L-Cysteate + H2O <=> Pyruvate + HSO3- + Ammonia (R07634, EC 4.4.1.25). Catalysed by L-cysteate sulfo-lyase: UABAM_04233.
L-Cystine => Thiocysteine. L-Cystine + H2O <=> Pyruvate + Ammonia + Thiocysteine (R02408, EC 4.4.1.1, 4.4.1.13). Catalysed by cystathionine gamma-lyase: UABAM_02047; cysteine-S-conjugate beta-lyase: UABAM_06066, UABAM_01103.
L-Serine => Dehydroalanine. L-Serine <=> Dehydroalanine + H2O (R00590, EC 4.3.1.17). Catalysed by L-serine/L-threonine ammonia-lyase: UABAM_05572.
O-Phospho-L-serine <=> 3-Phosphonooxypyruvate. O-Phospho-L-serine + 2-Oxoglutarate <=> 3-Phosphonooxypyruvate + L-Glutamate (R04173, EC 2.6.1.52). Catalysed by phosphoserine aminotransferase: UABAM_01853.
3-Phosphonooxypyruvate <=> 3-Phospho-D-glycerate. 3-Phospho-D-glycerate + NAD+ <=> 3-Phosphonooxypyruvate + NADH + H+ (R01513, EC 1.1.1.95). Catalysed by D-3-phosphoglycerate dehydrogenase / 2-oxoglutarate reductase: UABAM_02183.
1-Aminocyclopropane-1-carboxylate => 2-Oxobutanoate. 1-Aminocyclopropane-1-carboxylate + H2O <=> 2-Oxobutanoate + Ammonia (R00997, EC 3.5.99.7). Catalysed by 1-aminocyclopropane-1-carboxylate deaminase: UABAM_05706.
(2R)-3-Sulfolactate <=> 3-Sulfopyruvate. (2R)-3-Sulfolactate + NAD+ <=> 3-Sulfopyruvate + NADH + H+ (R07136, EC 1.1.1.37). Catalysed by malate dehydrogenase: UABAM_06452.
D-Cysteate + H2O <=> Pyruvate + HSO3- + Ammonia (R13759). Catalysed by L-cysteate sulfo-lyase: UABAM_04233.

This pathway is Cysteine and methionine metabolism - Candidatus Uabimicrobium amorphum.
KEGG pathway uam00270
Class: Metabolism > Amino acid metabolism

[Modules complete in this genome]
Cysteine biosynthesis, homocysteine + serine => cysteine (M00338)
